4 hydroxyphenylacetate catabolism in Corynebacterium riegelii PUDD 83A45
Subsystem of EMBL GEMs Corynebacterium riegelii PUDD 83A45, a genome-scale metabolic model of Corynebacterium riegelii PUDD 83A45. It holds 7 reactions and 2 genes.
The model file names no subsystems; reactions are grouped by the subsystem or pathway that their identifiers have in BiGG, VMH, KEGG or MetaCyc, so a group may be only a fragment of its pathway.

1. 4 hydroxyphenylacetate 3 monooxygenase FADH2 (4HOXPACMOF), EC 1.14.14.9
   FADH2 + O2 + 4-Hydroxyphenylacetate → FAD + H2O + 3-4-Dihydroxyphenylacetate  (cytosol)
   Genes: WP_052205383.1

2. 3 4 dihydroxyphenylacetate 2 3 dioxygenase (DHPDO), EC 1.13.11.15
   O2 + 3-4-Dihydroxyphenylacetate → H+ + 2-Hydroxy-5-carboxymethylmuconate-Semialdehyde  (cytosol)

3. 4 carboxy 2 hydroxymuconate 6 semialdehyde dehydrogenase (CMCMSAD), EC 1.2.1.60
   H2O + NAD+ + 2-Hydroxy-5-carboxymethylmuconate-Semialdehyde → 2 H+ + NADH + 5-Carboxymethyl-2-hydroxymuconate  (cytosol)

4. 5 carboxymethyl 2 hydroxymuconate delta isomerase (CMHMI), EC 5.3.3.10
   5-Carboxymethyl-2-hydroxymuconate → 5-Carboxy-2-oxohept-3-enedioate  (cytosol)

5. 5 carboxy 2 oxohept 3 enedioate decarboxylation (OPTCCL)
   H+ + 5-Carboxy-2-oxohept-3-enedioate → CO2 + 2-Hydroxyhepta-2-4-dienedioate  (cytosol)
   Genes: AK829_RS05665

6. 2hh24dd hydratase (2HH24DDH)
   H2O + 2-Hydroxyhepta-2-4-dienedioate → 4-Hydroxy-2-ketopimelate  (cytosol)

7. 4h2kpi Lyase (4H2KPILY), EC 4.1.2.52
   4-Hydroxy-2-ketopimelate → Pyruvate + Succinic semialdehyde  (cytosol)